Organism: Paraburkholderia xenovorans LB400. Proteins placed by automatic annotation (unreviewed entries).

Sub-pathway: D-ribose 5-phosphate from beta-D-ribopyranose
Step 2 of 2: ribokinase (EC 2.7.1.15). Genes: rbsK (Bxe_C1282, Q13FJ7), rbsK (Bxe_C1272, Q13FK7), rbsK (Bxe_B0576, Q13KL5), rbsK (Bxe_B1401, Q13MX6)
  D-ribose + ATP = D-ribose 5-phosphate + ADP + H(+) [RHEA:13697]

Pathway: D-ribose degradation (carbohydrate metabolism) in Paraburkholderia xenovorans LB400.
